Organism: Homo sapiens
Evidence: text mining, prediction, high-throughput screens or automatic expansion of pathway diagrams; not curated as such by hand

Text-mined or predicted regulation:
Transcription factors without a cited paper, each regulates transcription of [this gene product]: CTCF, EGR1, ETS1, FOXA1, GATA2, HNF4A, MITF, STAT1, TFAP2C [PAZAR, DoRothEA confidence D]; FOXP1 [HOCOMOCO, PAZAR, DoRothEA confidence C]; MAX, USF1 [ENCODE-proximal]

Target: CMTR2
Identifier: Q8IYT2
Protein name: Cap-specific mRNA (nucleoside-2'-O-)-methyltransferase 2